Coenzyme metabolism > chlorophyll metabolism > chlorophyll catabolism
Sorghum bicolor, MapMan bin assignment (PLAZA 5.0)

Identifier: 7.13.2
Parent bin: Coenzyme metabolism > chlorophyll metabolism
Child terms with annotated genes: Coenzyme metabolism > chlorophyll metabolism > chlorophyll catabolism > chlorophyllase (CLH) (3); Coenzyme metabolism > chlorophyll metabolism > chlorophyll catabolism > chlorophyll dephytylase (CLD) (1); Coenzyme metabolism > chlorophyll metabolism > chlorophyll catabolism > 7-hydroxymethyl chlorophyll(ide) a reductase (HCAR) (1); Coenzyme metabolism > chlorophyll metabolism > chlorophyll catabolism > chlorophyll b reductase complex (2); Coenzyme metabolism > chlorophyll metabolism > chlorophyll catabolism > PAO-phyllobilin pathway (7)

Coenzyme metabolism > chlorophyll metabolism > chlorophyll catabolism > chlorophyllase (CLH) (3):
- LOC8062553 (chlorophyllase-2, chloroplastic)
- LOC8059442 (chlorophyllase-2, chloroplastic)
- LOC8057813 (chlorophyllase-1)

Coenzyme metabolism > chlorophyll metabolism > chlorophyll catabolism > chlorophyll dephytylase (CLD) (1):
- LOC8058463 (uncharacterized hydrolase YugF)

Coenzyme metabolism > chlorophyll metabolism > chlorophyll catabolism > 7-hydroxymethyl chlorophyll(ide) a reductase (HCAR) (1):
- LOC8054816 (7-hydroxymethyl chlorophyll a reductase, chloroplastic)

Coenzyme metabolism > chlorophyll metabolism > chlorophyll catabolism > chlorophyll b reductase complex (2):
LOC8056782, LOC8081366

Coenzyme metabolism > chlorophyll metabolism > chlorophyll catabolism > PAO-phyllobilin pathway (7):
- LOC8054896 (protein STAY-GREEN, chloroplastic)
- LOC8062831 (red chlorophyll catabolite reductase)
- LOC8068743 (red chlorophyll catabolite reductase)
- LOC8069943 (pheophytinase, chloroplastic)
- LOC8073690 (protein STAY-GREEN LIKE, chloroplastic)
- LOC8079617 (red chlorophyll catabolite reductase)
- LOC8085484 (pheophorbide a oxygenase, chloroplastic)
